A KEGG organism pathway
Organism: Candidatus Methylopumilus universalis (Prokaryotes > Bacteria > Betaproteobacteria > Methylopumilus)
Derived from the reference map by orthology, which does not show that the pathway is active here.
Only part of this genome's gene assignments is listed here.

[Reaction sequence 1 (genes listed for only part of it)]
Step 1: L-Glutamate => L-Glutamyl-tRNA(Glu). tRNA(Glu) + L-Glutamate + ATP <=> L-Glutamyl-tRNA(Glu) + Diphosphate + AMP (R05578, EC 6.1.1.17). Catalysed by glutamyl-tRNA synthetase: gltX (FIT94_03935).
Step 2: L-Glutamyl-tRNA(Glu) => (S)-4-Amino-5-oxopentanoate. Reaction R04109.
Step 3: (S)-4-Amino-5-oxopentanoate => 5-Aminolevulinate. 5-Aminolevulinate <=> (S)-4-Amino-5-oxopentanoate (R02272, EC 5.4.3.8). Catalysed by glutamate-1-semialdehyde 2,1-aminomutase: hemL (FIT94_06485).
Step 4: 5-Aminolevulinate => Porphobilinogen. 2 5-Aminolevulinate <=> Porphobilinogen + 2 H2O (R00036, EC 4.2.1.24). Catalysed by porphobilinogen synthase: hemB (FIT94_06025).
Step 5: Porphobilinogen => Hydroxymethylbilane. 4 Porphobilinogen + H2O <=> Hydroxymethylbilane + 4 Ammonia (R00084, EC 2.5.1.61). Catalysed by hydroxymethylbilane synthase: hemC (FIT94_00085).
Step 6: Hydroxymethylbilane => Uroporphyrinogen III. Reaction R03165.
Step 7: Uroporphyrinogen III => Coproporphyrinogen III. Reaction R03197.
Step 8: Coproporphyrinogen III => Protoporphyrinogen IX. Coproporphyrinogen III + Oxygen <=> Protoporphyrinogen IX + 2 CO2 + 2 H2O (R03220, EC 1.3.3.3). Catalysed by coproporphyrinogen III oxidase: hemF (FIT94_01180).
Step 9: Protoporphyrinogen IX => Protoporphyrin. Reaction R03222 or R09489 or R12605.
Step 10: Protoporphyrin => Heme. Reaction R00310.

[Reaction sequence 2 (genes listed for only part of it)]
Step 1: L-Glutamyl-tRNA(Glu) => (S)-4-Amino-5-oxopentanoate. Reaction R04109.
Step 2: (S)-4-Amino-5-oxopentanoate => 5-Aminolevulinate. Reaction R02272 (hemL), as in step 3 of reaction sequence 1.
Step 3: 5-Aminolevulinate => Porphobilinogen. Reaction R00036 (hemB), as in step 4 of reaction sequence 1.
Step 4: Porphobilinogen => Hydroxymethylbilane. Reaction R00084 (hemC), as in step 5 of reaction sequence 1.
Step 5: Hydroxymethylbilane => Uroporphyrinogen III. Reaction R03165.
Step 6: Uroporphyrinogen III => Precorrin 2. 2 S-Adenosyl-L-methionine + Uroporphyrinogen III <=> 2 S-Adenosyl-L-homocysteine + Precorrin 2 (R03194, EC 2.1.1.107). Catalysed by uroporphyrin-III C-methyltransferase / precorrin-2 dehydrogenase / sirohydrochlorin ferrochelatase: cobA (FIT94_04995).
Step 7: Precorrin 2 => Sirohydrochlorin. Precorrin 2 + NAD+ <=> Sirohydrochlorin + NADH + H+ (R03947, EC 1.3.1.76). Catalysed by uroporphyrin-III C-methyltransferase / precorrin-2 dehydrogenase / sirohydrochlorin ferrochelatase: cobA.
Step 8: Sirohydrochlorin => Siroheme. Siroheme + 2 H+ <=> Fe2+ + Sirohydrochlorin (R02864, EC 4.99.1.4). Catalysed by uroporphyrin-III C-methyltransferase / precorrin-2 dehydrogenase / sirohydrochlorin ferrochelatase: cobA.

Name of this pathway: Porphyrin metabolism - Candidatus Methylopumilus universalis
KEGG pathway muv00860
Class: Metabolism > Metabolism of cofactors and vitamins

[Modules complete in this genome]
* Heme biosynthesis, plants and bacteria, glutamate => heme (M00121)
